Organism: Terrisporobacter othiniensis. Proteins placed by automatic annotation (unreviewed entries).

Member: D-alanine--D-alanine ligase (EC 6.3.2.4). Genes: ddl (QX51_16085, A0A0B3W140)
  2 D-alanine + ATP = D-alanyl-D-alanine + ADP + phosphate + H(+) [RHEA:11224]
Member: UDP-N-acetylmuramate dehydrogenase (EC 1.3.1.98). Genes: murB (QX51_13300, A0A0B3VUA6)
  UDP-N-acetyl-alpha-D-muramate + NADP(+) = UDP-N-acetyl-3-O-(1-carboxyvinyl)-alpha-D-glucosamine + NADPH + H(+) [RHEA:12248]
Member: glutamate racemase (EC 5.1.1.3). Genes: murI (QX51_14090, A0A0B3W247)
  L-glutamate = D-glutamate [RHEA:12813]
Member: UDP-N-acetylmuramoyl-L-alanine--D-glutamate ligase (EC 6.3.2.9). Genes: murD (QX51_16470, A0A0B3VGM3)
  UDP-N-acetyl-alpha-D-muramoyl-L-alanine + D-glutamate + ATP = UDP-N-acetyl-alpha-D-muramoyl-L-alanyl-D-glutamate + ADP + phosphate + H(+) [RHEA:16429]
Member: UDP-N-acetylglucosamine 1-carboxyvinyltransferase (EC 2.5.1.7). Genes: murA (QX51_18680, A0A0B3VFM8), murA (QX51_16455, A0A0B3VSV1)
  phosphoenolpyruvate + UDP-N-acetyl-alpha-D-glucosamine = UDP-N-acetyl-3-O-(1-carboxyvinyl)-alpha-D-glucosamine + phosphate [RHEA:18681]
Member: UDP-N-acetylmuramate--L-alanine ligase (EC 6.3.2.8). Genes: murC (QX51_13805, A0A0B3VUJ6)
  UDP-N-acetyl-alpha-D-muramate + L-alanine + ATP = UDP-N-acetyl-alpha-D-muramoyl-L-alanine + ADP + phosphate + H(+) [RHEA:23372]
Member: UDP-N-acetylmuramoyl-L-alanyl-D-glutamate--2,6-diaminopimelate ligase (EC 6.3.2.13). Genes: murE (QX51_10185, A0A0B3W3U2)
  UDP-N-acetyl-alpha-D-muramoyl-L-alanyl-D-glutamate + meso-2,6-diaminopimelate + ATP = UDP-N-acetyl-alpha-D-muramoyl-L-alanyl-gamma-D-glutamyl-meso-2,6-diaminopimelate + ADP + phosphate + H(+) [RHEA:23676]
Member: peptidoglycan glycosyltransferase (EC 2.4.99.28). Genes: QX51_08180 (A0A0B3W4S5), QX51_09810 (A0A0B3WRI8)
  [GlcNAc-(1->4)-Mur2Ac(oyl-L-Ala-gamma-D-Glu-L-Lys-D-Ala-D-Ala)](n)-di-trans,octa-cis-undecaprenyl diphosphate + beta-D-GlcNAc-(1->4)-Mur2Ac(oyl-L-Ala-gamma-D-Glu-L-Lys-D-Ala-D-Ala)-di-trans,octa-cis-undecaprenyl diphosphate = [GlcNAc-(1->4)-Mur2Ac(oyl-L-Ala-gamma-D-Glu-L-Lys-D-Ala-D-Ala)](n+1)-di-trans,octa-cis-undecaprenyl diphosphate + di-trans,octa-cis-undecaprenyl diphosphate + H(+) [RHEA:23708]
Member: UDP-N-acetylmuramoyl-tripeptide--D-alanyl-D-alanine ligase (EC 6.3.2.10). Genes: murF (QX51_16480, A0A0B3VSV5)
  D-alanyl-D-alanine + UDP-N-acetyl-alpha-D-muramoyl-L-alanyl-gamma-D-glutamyl-meso-2,6-diaminopimelate + ATP = UDP-N-acetyl-alpha-D-muramoyl-L-alanyl-gamma-D-glutamyl-meso-2,6-diaminopimeloyl-D-alanyl-D-alanine + ADP + phosphate + H(+) [RHEA:28374]
Member: phospho-N-acetylmuramoyl-pentapeptide-transferase (EC 2.7.8.13). Genes: mraY (QX51_16475, A0A0B3W0U8)
  UDP-N-acetyl-alpha-D-muramoyl-L-alanyl-gamma-D-glutamyl-meso-2,6-diaminopimeloyl-D-alanyl-D-alanine + di-trans,octa-cis-undecaprenyl phosphate = di-trans,octa-cis-undecaprenyl diphospho-N-acetyl-alpha-D-muramoyl-L-alanyl-D-glutamyl-meso-2,6-diaminopimeloyl-D-alanyl-D-alanine + UMP [RHEA:28386]
Member: undecaprenyldiphospho-muramoylpentapeptide beta-N-acetylglucosaminyltransferase (EC 2.4.1.227). Genes: murG (QX51_16460, A0A0B3VTH3)
  di-trans,octa-cis-undecaprenyl diphospho-N-acetyl-alpha-D-muramoyl-L-alanyl-D-glutamyl-meso-2,6-diaminopimeloyl-D-alanyl-D-alanine + UDP-N-acetyl-alpha-D-glucosamine = di-trans,octa-cis-undecaprenyl diphospho-[N-acetyl-alpha-D-glucosaminyl-(1->4)]-N-acetyl-alpha-D-muramoyl-L-alanyl-D-glutamyl-meso-2,6-diaminopimeloyl-D-alanyl-D-alanine + UDP + H(+) [RHEA:31227]
Other members. Genes: murJ (QX51_16200, A0A0B3VGR4), QX51_17215 (A0A0B3VTA9), QX51_06245 (A0A0B3VYN2), murE (QX51_03600, A0A0B3VZN6), murJ (QX51_06630, A0A0B3W609), QX51_10120 (A0A0B3WRD2)

Pathway: peptidoglycan biosynthesis (cell wall biogenesis) in Terrisporobacter othiniensis.
